UDP-alpha-D-glucuronate biosynthesis in Mergibacter septicus

Class: Nucleotide-sugar biosynthesis. Proteins placed by automatic annotation (unreviewed entries).

Sub-pathway: UDP-alpha-D-glucuronate from UDP-alpha-D-glucose
Step 1 of 1: UDP-glucose 6-dehydrogenase (EC 1.1.1.22). Genes: CEP48_05485 (A0A8D4J2I5)
  UDP-alpha-D-glucose + 2 NAD(+) + H2O = UDP-alpha-D-glucuronate + 2 NADH + 3 H(+) [RHEA:23596]
